Organism: Sandaracinomonas limnophila. Proteins placed by automatic annotation (unreviewed entries).

Sub-pathway: L-threonine from L-aspartate
Step 1 of 5: aspartate kinase (EC 2.7.2.4). Genes: EOJ36_04390 (A0A437PTS6)
  L-aspartate + ATP = 4-phospho-L-aspartate + ADP [RHEA:23776]
Step 1 of 5: aspartate kinase (EC 2.7.2.4); homoserine dehydrogenase (EC 1.1.1.3). Genes: EOJ36_00260 (A0A437PW35)
  L-aspartate + ATP = 4-phospho-L-aspartate + ADP [RHEA:23776]
  L-homoserine + NAD(+) = L-aspartate 4-semialdehyde + NADH + H(+) [RHEA:15757]
  L-homoserine + NADP(+) = L-aspartate 4-semialdehyde + NADPH + H(+) [RHEA:15761]
Step 2 of 5: aspartate-semialdehyde dehydrogenase (EC 1.2.1.11). Genes: asd (EOJ36_03640, A0A437PTD6)
  L-aspartate 4-semialdehyde + phosphate + NADP(+) = 4-phospho-L-aspartate + NADPH + H(+) [RHEA:24284]
Step 4 of 5: homoserine kinase (EC 2.7.1.39). Genes: thrB (EOJ36_00265, A0A437PW25)
  L-homoserine + ATP = O-phospho-L-homoserine + ADP + H(+) [RHEA:13985]
Step 5 of 5: threonine synthase (EC 4.2.3.1). Genes: EOJ36_11580 (A0A437PM59)
  O-phospho-L-homoserine + H2O = L-threonine + phosphate [RHEA:10840]

Pathway: L-threonine biosynthesis (amino-acid biosynthesis) in Sandaracinomonas limnophila.
